AGORA2 Bifidobacterium longum ERR2230133: Heme synthesis
Organism: Bifidobacterium longum ERR2230133
7 reactions and 1 gene.

1. Ferrochelatase, Cytosol
   Fe2+ + Protoporphyrin → 2 H+ + Protoheme  (cytosol)

2. glutamate-1-semialdehyde aminotransferase, EC 5.4.3.8
   L-Glutamate 1-semialdehyde ⇌ 5-Amino-4-oxopentanoate  (cytosol)

3. Porphobilinogen Synthase, EC 4.2.1.24
   2 5-Amino-4-oxopentanoate → 2 H2O + H+ + Porphobilinogen  (cytosol)

4. Hydroxymethylbilane Synthase, EC 2.5.1.61, 4.3.1.8
   H2O + 4 Porphobilinogen → Hydroxymethylbilane + 4 Ammonium  (cytosol)

5. Uroporphyrinogen-Iii Synthase, EC 4.2.1.75
   Hydroxymethylbilane → H2O + Uroporphyrinogen III  (cytosol)

6. Uroporphyrinogen Decarboxylase (Uroporphyrinogen Iii), EC 4.1.1.37
   4 H+ + Uroporphyrinogen III → 4 CO2 + Coproporphyrinogen III  (cytosol)

7. Coproporphyrinogen Oxidase (O2 Required), EC 1.3.3.3
   Coproporphyrinogen III + 2 H+ + O2 → 2 CO2 + 2 H2O + Protoporphyrinogen IX  (cytosol)
   Genes: ERR2230133.contigs.RAST.CDS.330